Organism: Brachypodium distachyon
Source: MapMan bin assignment (PLAZA 5.0)

Genes assigned to this bin (1):
- LOC100823098 (uncharacterized LOC100823098)

MapMan bin: Protein homeostasis > autophagy > phagophore expansion > membrane shuttling > ATG9-transport factor (ATG27)
Identifier: 19.3.3.5.2
Parent bin: Protein homeostasis > autophagy > phagophore expansion > membrane shuttling
